Pathway: Styrene degradation - Pseudarthrobacter defluvii
KEGG pathway pdel00643
Organism: Pseudarthrobacter defluvii (Prokaryotes > Bacteria > Actinomycetota > Pseudarthrobacter)
Genes are placed on KEGG's reference pathway by orthology. The organism may not use every step.
Only part of this genome's gene assignments is listed here.
Class: Metabolism > Xenobiotics biodegradation and metabolism

## Reactions
* Acrylamide => Acrylic acid. Acrylic acid + Ammonia <=> Acrylamide + H2O (R05551, EC 3.5.1.4). Catalysed by amidase: JCQ34_00250, JCQ34_00940.
* 3-Vinylcatechol => 2-Hydroxy-6-oxoocta-2,4,7-trienoate. 3-Vinylcatechol + Oxygen <=> 2-Hydroxy-6-oxoocta-2,4,7-trienoate (R05404, EC 1.13.11.2). Catalysed by catechol 2,3-dioxygenase: JCQ34_11200.
* 2-Hydroxy-6-oxoocta-2,4,7-trienoate => Acrylic acid + 2-Hydroxy-2,4-pentadienoate. 2-Hydroxy-6-oxoocta-2,4,7-trienoate + H2O <=> 2-Hydroxy-2,4-pentadienoate + Acrylic acid (R05362, EC 3.7.1.9). Catalysed by 2-hydroxymuconate-semialdehyde hydrolase: JCQ34_20720.
* 2-Phenylacetamide => Phenylacetic acid. 2-Phenylacetamide + H2O <=> Phenylacetic acid + Ammonia (R02540, EC 3.5.1.4). Catalysed by amidase: JCQ34_00250, JCQ34_00940.
